FMN biosynthesis in Amorphotheca resinae ATCC 22711

Class: Cofactor biosynthesis. Proteins placed by automatic annotation (unreviewed entries).

Sub-pathway: FMN from riboflavin (ATP route)
Step 1 of 1: riboflavin kinase (EC 2.7.1.26). Genes: M430DRAFT_99315 (A0A2T3B678)
  riboflavin + ATP = FMN + ADP + H(+) [RHEA:14357]
